A KEGG organism pathway
Organism: Saccharobesus litoralis (Prokaryotes > Bacteria > other Gammaproteobacteria > Saccharobesus)
Genes are placed on KEGG's reference pathway by orthology. The organism may not use every step.

Reactions:
  3-Chloro-2-methyldienelactone => 3-Chloro-2-methylmaleylacetate. 3-Chloro-2-methyldienelactone + H2O <=> 3-Chloro-2-methylmaleylacetate (R09220, EC 3.1.1.45). Catalysed by carboxymethylenebutenolidase: C2869_19885.
  2-Chloro-5-methyl-cis-dienelactone => 2-Chloro-5-methylmaleylacetate. 2-Chloro-5-methyl-cis-dienelactone + H2O <=> 2-Chloro-5-methylmaleylacetate (R09222, EC 3.1.1.45). Catalysed by carboxymethylenebutenolidase: C2869_19885.

Name of this pathway: Toluene degradation - Saccharobesus litoralis
KEGG pathway cate00623
Class: Metabolism > Xenobiotics biodegradation and metabolism
